DNA damage response > DNA repair polymerase activities > DNA polymerase zeta heterodimer
Zea mays, MapMan bin assignment (MapMan store resource 537)

Identifier: 14.2.6
Parent bin: DNA damage response > DNA repair polymerase activities
Child terms with annotated genes: DNA damage response > DNA repair polymerase activities > DNA polymerase zeta heterodimer > catalytic subunit REV3 (1)

DNA damage response > DNA repair polymerase activities > DNA polymerase zeta heterodimer > catalytic subunit REV3 (1):
- LOC103633541 (DNA polymerase zeta catalytic subunit)
